Vesicle trafficking > post-Golgi trafficking > clathrin coated vesicle (CCV) machinery > AP-3 cargo adaptor complex > medium subunit mu (AP3M)
Oropetium thomaeum, MapMan bin assignment (PLAZA 5.0)

Identifier: 22.3.1.4.3
Parent bin: Vesicle trafficking > post-Golgi trafficking > clathrin coated vesicle (CCV) machinery > AP-3 cargo adaptor complex

Genes assigned to this bin (1):
- Ot_Chr5_g05235
